Organism: Zobellia galactanivorans. Proteins placed by automatic annotation (unreviewed entries).

Member: glycine hydroxymethyltransferase (EC 2.1.2.1). Genes: glyA (zobellia_4742, F6I9U4)
  (6R)-5,10-methylene-5,6,7,8-tetrahydrofolate + glycine + H2O = (6S)-5,6,7,8-tetrahydrofolate + L-serine [RHEA:15481]
Member: methylenetetrahydrofolate reductase (NADH) (EC 1.5.1.54); methylenetetrahydrofolate reductase [NAD(P)H] (EC 1.5.1.20). Genes: metF (zobellia_835, G0L234)
  (6S)-5-methyl-5,6,7,8-tetrahydrofolate + NAD(+) = (6R)-5,10-methylene-5,6,7,8-tetrahydrofolate + NADH + H(+) [RHEA:19821]
Member: methenyltetrahydrofolate cyclohydrolase (EC 3.5.4.9); methylenetetrahydrofolate dehydrogenase (NADP(+)) (EC 1.5.1.5). Genes: folD (zobellia_2570, G0L652)
  (6R)-5,10-methenyltetrahydrofolate + H2O = (6R)-10-formyltetrahydrofolate + H(+) [RHEA:23700]
  (6R)-5,10-methylene-5,6,7,8-tetrahydrofolate + NADP(+) = (6R)-5,10-methenyltetrahydrofolate + NADPH [RHEA:22812]

Pathway: tetrahydrofolate interconversion (one-carbon metabolism) in Zobellia galactanivorans.
